Pathway: Folate transport and metabolism - Pedobacter cryoconitis
KEGG pathway pcm04981
Organism: Pedobacter cryoconitis (Prokaryotes > Bacteria > Bacteroidota > Pedobacter)
Projected from a reference pathway through KEGG orthologs, so not all of it need apply to this organism.
Class: Organismal Systems > Digestive system

Genes:
AY601_4234: 5-formyltetrahydrofolate cyclo-ligase [K01934; EC 6.3.3.2]
AY601_3072: Dihydrofolate reductase [K00287; EC 1.5.1.3]
AY601_4577: Serine hydroxymethyltransferase [K00600; EC 2.1.2.1]
AY601_3071: Thymidylate synthase [K00560; EC 2.1.1.45]
AY601_4638: Methionine synthase [K00548; EC 2.1.1.13]
